Purine catabolism in Lachnobacterium bovis S1b
Subsystem of AGORA2 Lachnobacterium bovis S1b, a genome-scale metabolic model of Lachnobacterium bovis S1b, version 2.01. It holds 7 reactions and 4 genes.
Reactions are grouped by the subsystem they have in other AGORA2 strains.

1. 5aizc decarboxylase (5AIZCDC), EC 4.1.1.21
   5-amino-1-(5-phospho-D-ribosyl)imidazole-4-carboxylate + H+ -> 5-amino-1-(5-phospho-D-ribosyl)imidazole + CO2  (cytoplasm)
   Genes: (unknown gene and Lachnobacterium_bovis_S1b__.RAST.CDS.2220) or Lachnobacterium_bovis_S1b__.RAST.CDS.2220
   MetaNetX MNXR81638

2. Purine-Nucleoside Phosphorylase (Deoxyadenosine) (PUNP2), EC 2.4.2.1
   2-deoxyadenosine + phosphate <-> 2-Deoxy-D-ribose 1-phosphate + Adenine  (cytoplasm)
   Genes: Lachnobacterium_bovis_S1b__.RAST.CDS.821
   Rhea 27745; KEGG R02557; MetaNetX MNXR103344

3. Purine-Nucleoside Phosphorylase (Deoxyguanosine) (PUNP4), EC 2.4.2.1, 2.4.2.4
   Deoxyguanosine + phosphate <-> 2-Deoxy-D-ribose 1-phosphate + Guanine  (cytoplasm)
   Genes: Lachnobacterium_bovis_S1b__.RAST.CDS.821
   Rhea 27741; KEGG R01969; MetaNetX MNXR103346

4. Purine-Nucleoside Phosphorylase (Deoxyinosine) (PUNP6), EC 2.4.2.1, 2.4.2.4
   Deoxyinosine + phosphate <-> 2-Deoxy-D-ribose 1-phosphate + Hypoxanthine  (cytoplasm)
   Genes: Lachnobacterium_bovis_S1b__.RAST.CDS.821
   Rhea 27753; KEGG R02748; MetaNetX MNXR103348

5. Purine-Nucleoside Phosphorylase (Inosine) (PUNP5), EC 2.4.2.1, 2.4.2.15
   Inosine + phosphate <-> Hypoxanthine + alpha-D-Ribose 1-phosphate  (cytoplasm)
   Genes: Lachnobacterium_bovis_S1b__.RAST.CDS.821
   Rhea 27649; KEGG R01863; MetaNetX MNXR103347

6. Purine-Nucleoside Phosphorylase (Guanosine) (PUNP3), EC 2.4.2.1, 2.4.2.15
   Guanosine + phosphate <-> Guanine + alpha-D-Ribose 1-phosphate  (cytoplasm)
   Genes: Lachnobacterium_bovis_S1b__.RAST.CDS.821
   Rhea 13236; KEGG R02147; MetaNetX MNXR103345

7. Xanthine phosphoribosyltransferase, reversible (XPPTr), EC 2.4.2.22, 2.4.2.8
   Diphosphate + Xanthosine 5-phosphate <-> 5-Phospho-alpha-D-ribose 1-diphosphate + Xanthine  (cytoplasm)
   Genes: Lachnobacterium_bovis_S1b__.RAST.CDS.331 or Lachnobacterium_bovis_S1b__.RAST.CDS.1088
   MetaNetX MNXR70076

Genes: Lachnobacterium_bovis_S1b__.RAST.CDS.2220, Lachnobacterium_bovis_S1b__.RAST.CDS.821, Lachnobacterium_bovis_S1b__.RAST.CDS.331, Lachnobacterium_bovis_S1b__.RAST.CDS.1088